A KEGG organism pathway
Organism: Acinetobacter piscicola (Prokaryotes > Bacteria > other Gammaproteobacteria > Acinetobacter)
The steps and any description are KEGG's general ones. This genome's genes are matched to them by orthology.
Only part of this genome's gene assignments is listed here.

## Reactions
  D-Glucose 1-phosphate => UDP-glucose. UTP + D-Glucose 1-phosphate <=> Diphosphate + UDP-glucose (R00289, EC 2.7.7.9). Catalysed by UTP--glucose-1-phosphate uridylyltransferase: galU (ACDW34_00515).
  D-Glucose 6-phosphate <=> D-Fructose 6-phosphate (R00771, EC 5.3.1.9). Catalysed by glucose-6-phosphate isomerase: pgi (ACDW34_00525).

This pathway is Starch and sucrose metabolism - Acinetobacter piscicola.
KEGG pathway apis00500
Class: Metabolism > Carbohydrate metabolism
